Biotin biosynthesis in Scandinavium goeteborgense CCUG 66741

Genome GCF_003935895.2 (Gammaproteobacteria); 6 of 8 orthologous groups present.

- UbiE, Ubiquinone/menaquinone biosynthesis C-methylase UbiE/MenG (COG2226): A8O29_RS07595 (WP_125354316.1, 244 aa), A8O29_RS09410 (WP_125355140.1, 264 aa), A8O29_RS15760 (WP_125354511.1, 251 aa), A8O29_RS18535 (WP_125354176.1, 240 aa), A8O29_RS18550 (WP_125354179.1, 256 aa), A8O29_RS21550 (WP_110512093.1, 251 aa)
- BioF, 7-keto-8-aminopelargonate synthetase (COG0156; EC 2.3.1.47): A8O29_RS01140 (WP_125354669.1, 398 aa), A8O29_RS15765 (WP_125354510.1, 385 aa)
  6-carboxyhexanoyl-[ACP] + L-alanine + H(+) = (8S)-8-amino-7-oxononanoate + holo-[ACP] + CO2
- BioA, Adenosylmethionine-8-amino-7-oxononanoate aminotransferase (COG0161; EC 2.6.1.62): A8O29_RS15775 (WP_174081364.1, 429 aa)
  (8S)-8-amino-7-oxononanoate + S-adenosyl-L-methionine = S-adenosyl-4-methylsulfanyl-2-oxobutanoate + (7R,8S)-7,8-diammoniononanoate
- BioD, Dethiobiotin synthetase (COG0132; EC 6.3.3.3): A8O29_RS11165 (WP_125354457.1, 231 aa), A8O29_RS15755 (WP_125354512.1, 229 aa)
  (7R,8S)-7,8-diammoniononanoate + CO2 + ATP = (4R,5S)-dethiobiotin + ADP + phosphate + 3 H(+)
- BioB, Biotin synthase (COG0502; EC 2.8.1.6): A8O29_RS15770 (WP_125354509.1, 346 aa)
  (4R,5S)-dethiobiotin + (sulfur carrier)-SH + 2 reduced [2Fe-2S]-[ferredoxin] + 2 S-adenosyl-L-methionine = (sulfur carrier)-H + biotin + 2 5'-deoxyadenosine + 2 L-methionine + 2 oxidized [2Fe-2S]-[ferredoxin]
- BirA2, Biotin-protein ligase (COG0340; EC 6.3.4.15): A8O29_RS21440 (WP_125355270.1, 320 aa)
  biotin + L-lysyl-[protein] + ATP = N(6)-biotinyl-L-lysyl-[protein] + AMP + diphosphate + H(+)
Not found in this genome: CypX (COG2124), BioW (COG1424)
